Glycolysis / Gluconeogenesis - Lepidochelys kempii (Atlantic ridley)
KEGG pathway lkp00010
Organism: Lepidochelys kempii (Atlantic ridley) (Eukaryotes > Animals > Reptiles > Testudines)
Genes are placed on KEGG's reference pathway by orthology. The organism may not use every step.
Only part of this genome's gene assignments is listed here.
Class: Metabolism > Carbohydrate metabolism

Glycolysis is the process of converting glucose into pyruvate and generating small amounts of ATP (energy) and NADH (reducing power). It is a central pathway that produces important precursor metabolites: six-carbon compounds of glucose-6P and fructose-6P and three-carbon compounds of glycerone-P, glyceraldehyde-3P, glycerate-3P, phosphoenolpyruvate, and pyruvate. Acetyl-CoA, another important precursor metabolite, is produced by oxidative decarboxylation of pyruvate. When the enzyme genes of this pathway are examined in completely sequenced genomes, the reaction steps of three-carbon compounds from glycerone-P to pyruvate form a conserved core module, which is found in almost all organisms and which sometimes contains operon structures in bacterial genomes. Gluconeogenesis is a synthesis pathway of glucose from noncarbohydrate precursors. It is essentially a reversal of glycolysis with minor variations of alternative paths.

Glycolysis (Embden-Meyerhof pathway), glucose => pyruvate (module M00001, complete in this genome):
1. alpha-D-Glucose => alpha-D-Glucose 6-phosphate. ATP + alpha-D-Glucose <=> ADP + alpha-D-Glucose 6-phosphate (R01786, EC 2.7.1.1, 2.7.1.2). Catalysed by hexokinase: HK2 (140903548), HKDC1 (140914813), HK1 (140914815), HK3 (140915480); glucokinase: GCK (140903698). Alternatively: alpha-D-Glucose + ADP <=> alpha-D-Glucose 6-phosphate + AMP (R09085, EC 2.7.1.147). Catalysed by ADP-dependent glucokinase: ADPGK (140918512).
2. alpha-D-Glucose 6-phosphate <=> D-Fructose 6-phosphate (R13199, EC 5.3.1.9). Catalysed by glucose-6-phosphate isomerase: GPI (140896307).
3. D-Fructose 6-phosphate => D-Fructose 1,6-bisphosphate. ATP + D-Fructose 6-phosphate <=> ADP + D-Fructose 1,6-bisphosphate (R00756, EC 2.7.1.11). Catalysed by 6-phosphofructokinase 1: PFKP (140907762), PFKL (140917449).
4. D-Fructose 1,6-bisphosphate <=> Glycerone phosphate + D-Glyceraldehyde 3-phosphate (R01068, EC 4.1.2.13). Catalysed by fructose-bisphosphate aldolase, class I: ALDOC (140899831), ALDOB (140911809), ALDOA (140912267).
5. Glycerone phosphate <=> D-Glyceraldehyde 3-phosphate. D-Glyceraldehyde 3-phosphate <=> Glycerone phosphate (R01015, EC 5.3.1.1). Catalysed by triosephosphate isomerase (TIM): TPI1 (140898223).
6. D-Glyceraldehyde 3-phosphate <=> 3-Phospho-D-glyceroyl phosphate. D-Glyceraldehyde 3-phosphate + Orthophosphate + NAD+ <=> 3-Phospho-D-glyceroyl phosphate + NADH + H+ (R01061, EC 1.2.1.12). Catalysed by glyceraldehyde 3-phosphate dehydrogenase (phosphorylating): GAPDH (140897924); glyceraldehyde-3-phosphate dehydrogenase (phosphorylating), spermatogenic: 140902545.
7. 3-Phospho-D-glyceroyl phosphate <=> 3-Phospho-D-glycerate. ATP + 3-Phospho-D-glycerate <=> ADP + 3-Phospho-D-glyceroyl phosphate (R01512, EC 2.7.2.3). Catalysed by phosphoglycerate kinase: PGK1 (140917737).
8. 3-Phospho-D-glycerate <=> 2-Phospho-D-glycerate. 2-Phospho-D-glycerate <=> 3-Phospho-D-glycerate (R01518, EC 5.4.2.11). Catalysed by 2,3-bisphosphoglycerate-dependent phosphoglycerate mutase: 140903485; bisphosphoglycerate/phosphoglycerate mutase: BPGM (140901154).
9. 2-Phospho-D-glycerate <=> Phosphoenolpyruvate. 2-Phospho-D-glycerate <=> Phosphoenolpyruvate + H2O (R00658, EC 4.2.1.11). Catalysed by enolase 1/2/3: ENO2 (140898228), ENO1 (140900248); enolase 4: ENO4 (140915010).
10. Phosphoenolpyruvate => Pyruvate. ATP + Pyruvate <=> ADP + Phosphoenolpyruvate (R00200, EC 2.7.1.40). Catalysed by pyruvate kinase: PKM (140918518); pyruvate kinase isozymes R/L: PKLR (140902647).

Gluconeogenesis, oxaloacetate => fructose-6P (module M00003, complete in this genome):
1. Oxaloacetate => Phosphoenolpyruvate. GTP + Oxaloacetate <=> GDP + Phosphoenolpyruvate + CO2 (R00431, EC 4.1.1.32). Catalysed by phosphoenolpyruvate carboxykinase (GTP): PCK1 (140897016). Alternatively: ITP + Oxaloacetate <=> IDP + Phosphoenolpyruvate + CO2 (R00726, EC 4.1.1.32). Catalysed by phosphoenolpyruvate carboxykinase (GTP): PCK1.
2. Phosphoenolpyruvate <=> 2-Phospho-D-glycerate. Reaction R00658 (ENO2, ENO1, ENO4), as in step 9 of module M00001.
3. 2-Phospho-D-glycerate <=> 3-Phospho-D-glycerate. Reaction R01518 (140903485, BPGM), as in step 8 of module M00001.
4. 3-Phospho-D-glycerate <=> 3-Phospho-D-glyceroyl phosphate. Reaction R01512 (PGK1), as in step 7 of module M00001.
5. 3-Phospho-D-glyceroyl phosphate <=> D-Glyceraldehyde 3-phosphate. Reaction R01061 (GAPDH, 140902545), as in step 6 of module M00001.
6. D-Glyceraldehyde 3-phosphate <=> Glycerone phosphate. Reaction R01015 (TPI1), as in step 5 of module M00001.
7. Glycerone phosphate + D-Glyceraldehyde 3-phosphate <=> D-Fructose 1,6-bisphosphate. Reaction R01068 (ALDOC, ALDOB, ALDOA), as in step 4 of module M00001.
8. D-Fructose 1,6-bisphosphate => D-Fructose 6-phosphate. Reaction R00762.

Pyruvate oxidation, pyruvate => acetyl-CoA (module M00307, complete in this genome):
1. Pyruvate + Thiamin diphosphate => 2-(alpha-Hydroxyethyl)thiamine diphosphate. Pyruvate + Thiamin diphosphate <=> 2-(alpha-Hydroxyethyl)thiamine diphosphate + CO2 (R00014, EC 1.2.4.1). Catalysed by pyruvate dehydrogenase E1 component subunit alpha: PDHA1 (140916002); pyruvate dehydrogenase E1 component subunit beta: PDHB (140914038).
2. 2-(alpha-Hydroxyethyl)thiamine diphosphate + Enzyme N6-(lipoyl)lysine <=> [Dihydrolipoyllysine-residue acetyltransferase] S-acetyldihydrolipoyllysine + Thiamin diphosphate (R03270, EC 1.2.4.1). Catalysed by pyruvate dehydrogenase E1 component subunit alpha: PDHA1; pyruvate dehydrogenase E1 component subunit beta: PDHB.
3. [Dihydrolipoyllysine-residue acetyltransferase] S-acetyldihydrolipoyllysine <=> Acetyl-CoA + Enzyme N6-(dihydrolipoyl)lysine. Acetyl-CoA + Enzyme N6-(dihydrolipoyl)lysine <=> CoA + [Dihydrolipoyllysine-residue acetyltransferase] S-acetyldihydrolipoyllysine (R02569, EC 2.3.1.12). Catalysed by pyruvate dehydrogenase E2 component (dihydrolipoyllysine-residue acetyltransferase): DLAT (140901618).
* Alternative to steps 1-3: Pyruvate => Acetyl-CoA. Pyruvate + CoA + NAD+ <=> Acetyl-CoA + CO2 + NADH + H+ (R00209, EC 1.2.1.104). Catalysed by pyruvate dehydrogenase E1 component subunit alpha: PDHA1; pyruvate dehydrogenase E1 component subunit beta: PDHB; dihydrolipoyl dehydrogenase: DLD (140905325); pyruvate dehydrogenase E2 component (dihydrolipoyllysine-residue acetyltransferase): DLAT.
4. Enzyme N6-(dihydrolipoyl)lysine <=> Enzyme N6-(lipoyl)lysine. Enzyme N6-(dihydrolipoyl)lysine + NAD+ <=> Enzyme N6-(lipoyl)lysine + NADH + H+ (R07618, EC 1.8.1.4). Catalysed by dihydrolipoyl dehydrogenase: DLD.

Further reactions:
* alpha-D-Glucose <=> beta-D-Glucose (R01602, EC 5.1.3.3). Catalysed by aldose 1-epimerase: GALM (140909810).
* beta-D-Glucose => beta-D-Glucose 6-phosphate. ATP + beta-D-Glucose <=> ADP + beta-D-Glucose 6-phosphate (R01600, EC 2.7.1.1, 2.7.1.2). Catalysed by hexokinase: HK2, HKDC1, HK1, HK3; glucokinase: GCK.
* beta-D-Glucose <=> beta-D-Glucose 6-phosphate. beta-D-Glucose + ADP <=> beta-D-Glucose 6-phosphate + AMP (R09086, EC 2.7.1.147). Catalysed by ADP-dependent glucokinase: ADPGK.
* alpha-D-Glucose 6-phosphate => alpha-D-Glucose. alpha-D-Glucose 6-phosphate + H2O <=> alpha-D-Glucose + Orthophosphate (R01788, EC 3.1.3.9). Catalysed by glucose-6-phosphatase: G6PC3 (140903937).
* alpha-D-Glucose 6-phosphate <=> beta-D-Glucose 6-phosphate (R02739, EC 5.3.1.9). Catalysed by glucose-6-phosphate isomerase: GPI.
* alpha-D-Glucose 6-phosphate <=> beta-D-Fructose 6-phosphate (R02740, EC 5.3.1.9). Catalysed by glucose-6-phosphate isomerase: GPI.
* 3-Phospho-D-glyceroyl phosphate <=> 2,3-Bisphospho-D-glycerate (R01662, EC 5.4.2.4). Catalysed by bisphosphoglycerate/phosphoglycerate mutase: BPGM.
* 2,3-Bisphospho-D-glycerate <=> 3-Phospho-D-glycerate. 2,3-Bisphospho-D-glycerate + Protein histidine <=> 3-Phospho-D-glycerate + Protein N(tau)-phospho-L-histidine (R01516, EC 5.4.2.11). Catalysed by bisphosphoglycerate/phosphoglycerate mutase: BPGM.
* 2,3-Bisphospho-D-glycerate => 2-Phospho-D-glycerate. 2,3-Bisphospho-D-glycerate + H2O <=> 2-Phospho-D-glycerate + Orthophosphate (R09532, EC 3.1.3.80). Catalysed by multiple inositol-polyphosphate phosphatase / 2,3-bisphosphoglycerate 3-phosphatase: MINPP1 (140914868).
* Acetate => Acetyl-CoA. ATP + Acetate + CoA <=> AMP + Diphosphate + Acetyl-CoA (R00235, EC 6.2.1.1). Catalysed by acetyl-CoA synthetase: ACSS2 (140897373), ACSS1 (140909797), 140913193.
* Acetaldehyde <=> Acetate. Acetaldehyde + NAD+ + H2O <=> Acetate + NADH + H+ (R00710, EC 1.2.1.3). Catalysed by aldehyde dehydrogenase (NAD+): ALDH2 (140898484), ALDH3A2 (140899688); aldehyde dehydrogenase family 9 member A1: ALDH9A1 (140915873); aldehyde dehydrogenase family 7 member A1: ALDH7A1 (140911557).
* Acetaldehyde <=> Acetate. Acetaldehyde + NADP+ + H2O <=> Acetate + NADPH + H+ (R00711, EC 1.2.1.5). Catalysed by aldehyde dehydrogenase (NAD(P)+): ALDH3B1 (140912401), 140912402.
* (S)-Lactate <=> Pyruvate. (S)-Lactate + NAD+ <=> Pyruvate + NADH + H+ (R00703, EC 1.1.1.27). Catalysed by L-lactate dehydrogenase: LDHB (140900543), 140912628.
* Ethanol <=> Acetaldehyde. Ethanol + NADP+ <=> Acetaldehyde + NADPH + H+ (R00746, EC 1.1.1.2). Catalysed by alcohol dehydrogenase (NADP+): AKR1A1 (140916352).
* Ethanol <=> Acetaldehyde. Ethanol + NAD+ <=> Acetaldehyde + NADH + H+ (R00754, EC 1.1.1.1). Catalysed by S-(hydroxymethyl)glutathione dehydrogenase / alcohol dehydrogenase: 140910252; alcohol dehydrogenase 4: 140910254.
* D-Glucose 1-phosphate <=> alpha-D-Glucose 6-phosphate (R00959, EC 5.4.2.2). Catalysed by phosphoglucomutase: PGM1 (140916205); phosphoglucomutase / phosphopentomutase: PGM2 (140910684).

Modules complete in this genome:
* Glycolysis, core module involving three-carbon compounds (M00002)
* Gluconeogenesis, oxaloacetate => fructose-6P (M00003)
* Glycolysis (Embden-Meyerhof pathway), glucose => pyruvate (M00001)
* Pyruvate oxidation, pyruvate => acetyl-CoA (M00307)
